L-serine biosynthesis in Trinickia terrae

Class: Amino-acid biosynthesis. Proteins placed by automatic annotation (unreviewed entries).

Sub-pathway: L-serine from 3-phospho-D-glycerate
Step 2 of 3: phosphoserine transaminase (EC 2.6.1.52). Genes: serC (FAZ69_16200, A0A4U1I482), serC (FAZ69_03605, A0A4U1ID53)
  O-phospho-L-serine + 2-oxoglutarate = 3-phosphooxypyruvate + L-glutamate [RHEA:14329]
  4-(phosphooxy)-L-threonine + 2-oxoglutarate = (R)-3-hydroxy-2-oxo-4-phosphooxybutanoate + L-glutamate [RHEA:16573]
Step 3 of 3: phosphoserine phosphatase (EC 3.1.3.3). Genes: serB (FAZ69_08950, A0A4U1I9R6)
  O-phospho-D-serine + H2O = D-serine + phosphate [RHEA:24873]
  O-phospho-L-serine + H2O = L-serine + phosphate [RHEA:21208]
